Taurine and hypotaurine metabolism - Chromohalobacter canadensis
KEGG pathway ccag00430
Organism: Chromohalobacter canadensis (Prokaryotes > Bacteria > other Gammaproteobacteria > Chromohalobacter)
The steps and any description are KEGG's general ones. This genome's genes are matched to them by orthology.
Only part of this genome's gene assignments is listed here.
Class: Metabolism > Metabolism of other amino acids

Reactions
- 2-Oxoglutarate + Taurine => L-Glutamate + Sulfoacetaldehyde. Taurine + 2-Oxoglutarate <=> Sulfoacetaldehyde + L-Glutamate (R01684, EC 2.6.1.55). Catalysed by taurine---2-oxoglutarate transaminase: SR908_07280.
- Sulfoacetaldehyde => 2-Hydroxyethanesulfonate. Sulfoacetaldehyde + NADPH + H+ <=> 2-Hydroxyethanesulfonate + NADP+ (R02600, EC 1.1.1.313). Catalysed by sulfoacetaldehyde reductase: SR908_04100, SR908_07265.
- L-Glutamate => 2-Oxoglutarate. L-Glutamate + NAD+ + H2O <=> 2-Oxoglutarate + Ammonia + NADH + H+ (R00243, EC 1.4.1.2). Catalysed by glutamate dehydrogenase: SR908_14360.
- Taurine => 5-L-Glutamyl-taurine. (5-L-Glutamyl)-peptide + Taurine <=> Peptide + 5-L-Glutamyl-taurine (R01687, EC 2.3.2.2). Catalysed by gamma-glutamyltranspeptidase / glutathione hydrolase: ggt (SR908_02425), SR908_11465.
- L-Alanine <=> Pyruvate. L-Alanine + NAD+ + H2O <=> Pyruvate + Ammonia + NADH + H+ (R00396, EC 1.4.1.1). Catalysed by alanine dehydrogenase: ald (SR908_05830).
